Ethanolamine degradation in Azoarcus indigens

Class: Amine and polyamine degradation. Proteins placed by automatic annotation (unreviewed entries).

Member: ethanolamine ammonia-lyase (EC 4.3.1.7). Genes: eutB (C7389_101517, A0A4R6EFR9), eutC (C7389_101518, A0A4R6EH42)
  ethanolamine = acetaldehyde + NH4(+) [RHEA:15313]
